UDP-N-acetyl-alpha-D-glucosamine biosynthesis in Sphingomonas ginkgonis

Class: Nucleotide-sugar biosynthesis. Proteins placed by automatic annotation (unreviewed entries).

Sub-pathway: UDP-N-acetyl-alpha-D-glucosamine from N-acetyl-alpha-D-glucosamine 1-phosphate
Step 1 of 1: UDP-N-acetylglucosamine diphosphorylase (EC 2.7.7.23); glucosamine-1-phosphate N-acetyltransferase (EC 2.3.1.157). Genes: glmU (HMF7854_12695, A0A429VC99)
  N-acetyl-alpha-D-glucosamine 1-phosphate + UTP + H(+) = UDP-N-acetyl-alpha-D-glucosamine + diphosphate [RHEA:13509]
  alpha-D-glucosamine 1-phosphate + acetyl-CoA = N-acetyl-alpha-D-glucosamine 1-phosphate + CoA + H(+) [RHEA:13725]
